Pathway: ABC transporters - Nonlabens tegetincola
KEGG pathway nsd02010
Organism: Nonlabens tegetincola (Prokaryotes > Bacteria > Bacteroidota > Nonlabens)
The steps and any description are KEGG's general ones. This genome's genes are matched to them by orthology.
Only part of this genome's gene assignments is listed here.
Class: Environmental Information Processing > Membrane transport

Interactions and regulation (reference wiring, genes placed by orthology)
Lipopolysaccharide is linked to BST91_08015 [wzm] (relation type not given).

Genes
BST91_08015: ABC transporter permease [K09690]
BST91_02960: antibiotic ABC transporter ATP-binding protein [K11085; EC 7.5.2.6]
BST91_08775: ABC transporter [K18889]
